Phenylalanine, tyrosine and tryptophan biosynthesis - Calliphora vicina (urban bluebottle blowfly)
KEGG pathway cvj00400
Organism: Calliphora vicina (urban bluebottle blowfly) (Eukaryotes > Animals > Insects > Diptera)
The steps and any description are KEGG's general ones. This genome's genes are matched to them by orthology.
Only part of this genome's gene assignments is listed here.
Class: Metabolism > Amino acid metabolism

Reactions
* Phenylpyruvate <=> L-Phenylalanine. L-Phenylalanine + 2-Oxoglutarate <=> Phenylpyruvate + L-Glutamate (R00694, EC 2.6.1.1, 2.6.1.5). Catalysed by tyrosine aminotransferase: Tat (135958879); aspartate aminotransferase, cytoplasmic: Got1 (135953979); aspartate aminotransferase, mitochondrial: Got2 (135951793).
* 3-(4-Hydroxyphenyl)pyruvate <=> L-Tyrosine. L-Tyrosine + 2-Oxoglutarate <=> 3-(4-Hydroxyphenyl)pyruvate + L-Glutamate (R00734, EC 2.6.1.1, 2.6.1.5). Catalysed by tyrosine aminotransferase: Tat; aspartate aminotransferase, cytoplasmic: Got1; aspartate aminotransferase, mitochondrial: Got2.
* L-Phenylalanine => L-Tyrosine. Tetrahydrobiopterin + L-Phenylalanine + Oxygen <=> Dihydrobiopterin + L-Tyrosine + H2O (R01795, EC 1.14.16.1). Catalysed by phenylalanine-4-hydroxylase: Hn (135953287).
